Organism: Trifolium pratense
Source: MapMan bin assignment (PLAZA 5.0)

Genes assigned to this bin (2):
- TPR.G1934
- TPR.G33266

MapMan bin: Protein biosynthesis > organelle machinery > mitochondrial ribosome > small ribosomal subunit proteome > component mtRPS11
Identifier: 17.7.1.2.9
Parent bin: Protein biosynthesis > organelle machinery > mitochondrial ribosome > small ribosomal subunit proteome
